EMBL GEMs Phaeodactylibacter xiamenensis KD52: Inorganic Ion Transport and Metabolism
Organism: Phaeodactylibacter xiamenensis KD52
33 reactions and 17 genes.
The model file names no subsystems; reactions are grouped by the subsystem or pathway that their identifiers have in BiGG, VMH, KEGG or MetaCyc, so a group may be only a fragment of its pathway.

reaction | equation | compartment | EC | gene rule | PMID
Calcium / sodium antiporter (1:1) | Calcium [cytosol] + Sodium [periplasm] <=> Sodium [cytosol] + Calcium [periplasm] | several | - | WP_044228619.1 | -
Chloride transport out via proton antiport (2:1) (periplasm) | H+ [cytosol] + 2 Chloride [periplasm] => 2 Chloride [cytosol] + H+ [periplasm] | several | - | - | -
Copper transport in via permease (no H+) | Cu2+ [periplasm] => Cu2+ [cytosol] | several | - | WP_044216979.1 | -
FMNH2-dependent monooxygenase | Reduced FMN + Isethionic acid + O2 => FMN + Glycolaldehyde + H+ + H2O + Sulfite | cytosol | 1.14.14.5 | WP_044216263.1 | -
FMNH2-dependent monooxygenase (methanesulfonate) | Reduced FMN + Methanesulfonate + O2 => Formaldehyde + FMN + H+ + H2O + Sulfite | cytosol | 1.14.14.5 | WP_044216263.1 | -
FMNH2-dependent monooxygenase (ethanesulfonate) | Ethanesulfonate + Reduced FMN + O2 => Acetaldehyde + FMN + H+ + H2O + Sulfite | cytosol | - | WP_044216263.1 | -
FMNH2-dependent monooxygenase (butanesulfonate) | Butanesulfonate + Reduced FMN + O2 => Butanal + FMN + H+ + H2O + Sulfite | cytosol | 1.14.14.5 | WP_044216263.1 | -
FMNH2-dependent monooxygenase (sulfoacetate) | Reduced FMN + O2 + Sulfoacetate => FMN + Glyoxylate + H+ + H2O + Sulfite | cytosol | - | WP_044216263.1 | -
Fe-enterobactin transport via ABC system (periplasm) | ATP [cytosol] + H2O [cytosol] + Fe-enterobactin [periplasm] => ADP [cytosol] + Fe-enterobactin [cytosol] + H+ [cytosol] + Phosphate [cytosol] | several | 3.6.3.34 | - | -
Fe-enterobactin reduction (Fe(III)-unloading) | FADH2 + 2 Fe-enterobactin => 2 Enterochelin + FAD + 2 Fe2+ + 2 H+ | cytosol | - | - | -
Iron (Fe+2) transport out via proton antiport (periplasm) | Fe2+ [cytosol] + H+ [periplasm] => H+ [cytosol] + Fe2+ [periplasm] | several | - | WP_044226306.1 | -
Iron (II) transport via ABC system (periplasm) | ATP [cytosol] + H2O [cytosol] + Fe2+ [periplasm] => ADP [cytosol] + Fe2+ [cytosol] + H+ [cytosol] + Phosphate [cytosol] | several | - | obgE [WP_044219656_1] or WP_044229890.1 or WP_063978304.1 | -
Iron (+2) transport in via permease (no H+) | Fe2+ [periplasm] => Fe2+ [cytosol] | several | - | WP_044216979.1 | -
Enterochelin transport (secretion periplasm) | Enterochelin [periplasm] + H+ [periplasm] => H+ [cytosol] + Enterochelin [extracellular space] | several | - | WP_044222852.1 | -
Potassium transport in via proton symport (periplasm) | H+ [periplasm] + Potassium [periplasm] => H+ [cytosol] + Potassium [cytosol] | several | - | trkA [WP_044220396_1] | -
Sodium proton antiporter (H:NA is 2) (periplasm) | Sodium [cytosol] + 2 H+ [periplasm] => 2 H+ [cytosol] + Sodium [periplasm] | several | - | WP_044224668.1 or WP_072013670.1 | -
Sodium transport out via proton antiport (cytoplasm to periplasm) | Sodium [cytosol] + H+ [periplasm] => H+ [cytosol] + Sodium [periplasm] | several | - | WP_044217639.1 or ACO08I_RS19285 [WP_044219912_1] | -
Ammonia reversible transport (periplasm) | Ammonium [periplasm] <=> Ammonium [cytosol] | several | - | none (spontaneous) | -
Nickle (Ni+2) transport out via proton antiport (periplasm) | Nickel [cytosol] + H+ [periplasm] => H+ [cytosol] + Nickel [periplasm] | several | - | WP_044219052.1 or WP_044226306.1 or WP_044230150.1 | -
Nitrite transport in via proton symport, reversible (periplasm) | H+ [periplasm] + Nitrite [periplasm] <=> H+ [cytosol] + Nitrite [cytosol] | several | - | WP_052515693.1 | -
Salmochelin S4 Fe III transport via ABC system periplasm | ATP [cytosol] + H2O [cytosol] + Salmochelin-S4-Fe-III [periplasm] => ADP [cytosol] + H+ [cytosol] + Phosphate [cytosol] + Salmochelin-S4-Fe-III [cytosol] | several | - | - | -
Salmochelin S4 Fe III reduction Fe III unloading | Reduced FMN + 2 Salmochelin-S4-Fe-III => 2 Fe2+ + FMN + 2 H+ + 2 Salmochelin-S4 | cytosol | - | - | -
Salmochelin S4 transport secretion periplasm | H+ [periplasm] + Salmochelin-S4 [periplasm] => H+ [cytosol] + Salmochelin-S4 [extracellular space] | several | - | - | -
Sulfate transport in via proton symport (periplasm to cytoplasm) | H+ [periplasm] + Sulfate [periplasm] => H+ [cytosol] + Sulfate [cytosol] | several | - | - | -
Cadmium (Cd+2) transport out via proton antiport (periplasm) | Cadmium [cytosol] + H+ [periplasm] => H+ [cytosol] + Cadmium [periplasm] | several | - | WP_044219052.1 or WP_044226306.1 or WP_044230150.1 | -
Cadmium (+2) transport in via permease (no H+) | Cadmium [periplasm] => Cadmium [cytosol] | several | - | WP_044216979.1 | -
Cobalt (Co+2) transport out via proton antiport (periplasm) | Co2+ [cytosol] + H+ [periplasm] => H+ [cytosol] + Co2+ [periplasm] | several | - | WP_044219052.1 or WP_044226306.1 or WP_044230150.1 | -
Cobalt transport in via permease (no H+) | Co2+ [periplasm] => Co2+ [cytosol] | several | - | WP_044216979.1 | -
Manganese (Mn+2) transport out via proton antiport (periplasm) | Mn2+ [cytosol] + H+ [periplasm] => H+ [cytosol] + Mn2+ [periplasm] | several | - | WP_044219052.1 or WP_044226306.1 or WP_044230150.1 | -
Manganese transport in via permease (no H+) | Mn2+ [periplasm] => Mn2+ [cytosol] | several | - | WP_044216979.1 | -
Zinc (Zn+2) ABC transporter, efflux (periplasm) | ATP [cytosol] + H2O [cytosol] + Zinc [cytosol] => ADP [cytosol] + H+ [cytosol] + Phosphate [cytosol] + Zinc [periplasm] | several | 3.6.3.5 | WP_044218091.1 | -
Zinc transport in via permease (no H+) | Zinc [periplasm] => Zinc [cytosol] | several | - | WP_044216979.1 | -
Zinc (Zn+2) transport out via proton antiport (periplasm) | Zinc [cytosol] + H+ [periplasm] => H+ [cytosol] + Zinc [periplasm] | several | - | WP_044219052.1 or WP_044226306.1 or WP_044230150.1 | -

Genes: WP_044228619.1, WP_044219052.1, WP_044226306.1, WP_044230150.1, WP_044216979.1, WP_044216263.1, obgE, WP_044229890.1, WP_063978304.1, WP_044222852.1, trkA, WP_044224668.1, WP_072013670.1, WP_044217639.1, ACO08I_RS19285, WP_052515693.1, WP_044218091.1